Organism: Lotus japonicus
Source: MapMan bin assignment (MapMan store resource 543)

Genes assigned to this bin (1):
- lotjagi4g1v0223200

MapMan bin: Protein biosynthesis > ribosome biogenesis > rRNA biosynthesis > post-transcriptional rRNA modification > methylation > C/D small nucleolar ribonucleoprotein (snoRNP) rRNA methylation complex > snoRNP scaffold component Nop56
Identifier: 17.1.1.2.1.5.2
Parent bin: Protein biosynthesis > ribosome biogenesis > rRNA biosynthesis > post-transcriptional rRNA modification > methylation > C/D small nucleolar ribonucleoprotein (snoRNP) rRNA methylation complex
